MapMan bin: Protein biosynthesis > organelle machinery > translation elongation
Species: Cucumis sativus
Database: MapMan bin assignment (MapMan store resource 536)
Identifier: 17.6.4
Parent bin: Protein biosynthesis > organelle machinery
Child terms with annotated genes: Protein biosynthesis > organelle machinery > translation elongation > elongation factor (EF-Tu) (2); Protein biosynthesis > organelle machinery > translation elongation > elongation factor (EF-Ts) (2); Protein biosynthesis > organelle machinery > translation elongation > elongation factor (EF-G) (2); Protein biosynthesis > organelle machinery > translation elongation > elongation factor (EF-P) (2)

Protein biosynthesis > organelle machinery > translation elongation > elongation factor (EF-Tu) (2):
- csav3_1g001110
- csav3_7g028550

Protein biosynthesis > organelle machinery > translation elongation > elongation factor (EF-Ts) (2):
csav3_1g021840, csav3_3g017730

Protein biosynthesis > organelle machinery > translation elongation > elongation factor (EF-G) (2):
csav3_5g003900, csav3_6g008600

Protein biosynthesis > organelle machinery > translation elongation > elongation factor (EF-P) (2):
csav3_3g033100, csav3_1g041690
